Pyrimidine metabolism - Legionella geestiana
KEGG pathway lgt00240
Organism: Legionella geestiana (Prokaryotes > Bacteria > other Gammaproteobacteria > Legionella)
Projected from a reference pathway through KEGG orthologs, so not all of it need apply to this organism.
Class: Metabolism > Nucleotide metabolism

## Pyrimidine deoxyribonucleotide biosynthesis, UDP => dTTP (module M00938, complete in this genome)
1) UDP => dUDP. dUDP + Thioredoxin disulfide + H2O <=> Thioredoxin + UDP (R02018, EC 1.17.4.1). Catalysed by ribonucleoside-diphosphate reductase alpha chain: E4T54_02955; ribonucleoside-diphosphate reductase beta chain: E4T54_02960.
2) dUDP <=> dUTP. ATP + dUDP <=> ADP + dUTP (R02331, EC 2.7.4.6). Catalysed by nucleoside-diphosphate kinase: E4T54_02120.
3) dUTP => dUMP. dUTP + H2O <=> dUMP + Diphosphate (R02100, EC 3.6.1.23). Catalysed by dUTP diphosphatase: E4T54_09640.
4) dUMP => dTMP. dUMP + 5,10-Methylenetetrahydrofolate <=> Dihydrofolate + dTMP (R02101, EC 2.1.1.45). Catalysed by thymidylate synthase: E4T54_06375.
5) dTMP => dTDP. ATP + dTMP <=> ADP + dTDP (R02094, EC 2.7.4.9). Catalysed by dTMP kinase: E4T54_11515.
6) dTDP <=> dTTP. ATP + dTDP <=> ADP + dTTP (R02093, EC 2.7.4.6). Catalysed by nucleoside-diphosphate kinase: E4T54_02120.

## Pyrimidine ribonucleotide biosynthesis, UMP => UDP/UTP,CDP/CTP (module M00052, complete in this genome)
1) UMP <=> UDP. ATP + UMP <=> ADP + UDP (R00158, EC 2.7.4.22). Catalysed by uridylate kinase: pyrH (E4T54_03005).
2) UDP <=> UTP. ATP + UDP <=> ADP + UTP (R00156, EC 2.7.4.6). Catalysed by nucleoside-diphosphate kinase: E4T54_02120.
3) UTP => CTP. ATP + UTP + Ammonia <=> ADP + Orthophosphate + CTP (R00571, EC 6.3.4.2). Catalysed by CTP synthase: E4T54_02875. Alternatively: ATP + UTP + L-Glutamine + H2O <=> ADP + Orthophosphate + CTP + L-Glutamate (R00573, EC 6.3.4.2). Catalysed by CTP synthase: E4T54_02875.
4) CTP <=> CDP. ATP + CDP <=> ADP + CTP (R00570, EC 2.7.4.6). Catalysed by nucleoside-diphosphate kinase: E4T54_02120.

## Deoxyribonucleotide biosynthesis, ADP/GDP/CDP/UDP => dATP/dGTP/dCTP/dUTP (module M00053, complete in this genome)
1) ADP => dADP. dADP + Thioredoxin disulfide + H2O <=> Thioredoxin + ADP (R02017, EC 1.17.4.1). Catalysed by ribonucleoside-diphosphate reductase alpha chain: E4T54_02955; ribonucleoside-diphosphate reductase beta chain: E4T54_02960.
2) dADP => dATP. ATP + dADP <=> ADP + dATP (R01137, EC 2.7.4.6). Catalysed by nucleoside-diphosphate kinase: E4T54_02120.
3) New starting compound: GDP => dGDP. dGDP + Thioredoxin disulfide + H2O <=> GDP + Thioredoxin (R02019, EC 1.17.4.1). Catalysed by ribonucleoside-diphosphate reductase alpha chain: E4T54_02955; ribonucleoside-diphosphate reductase beta chain: E4T54_02960.
4) dGDP => dGTP. ATP + dGDP <=> ADP + dGTP (R01857, EC 2.7.4.6). Catalysed by nucleoside-diphosphate kinase: E4T54_02120.
5) New starting compound: CDP => dCDP. dCDP + Thioredoxin disulfide + H2O <=> Thioredoxin + CDP (R02024, EC 1.17.4.1). Catalysed by ribonucleoside-diphosphate reductase alpha chain: E4T54_02955; ribonucleoside-diphosphate reductase beta chain: E4T54_02960.
6) dCDP <=> dCTP. ATP + dCDP <=> ADP + dCTP (R02326, EC 2.7.4.6). Catalysed by nucleoside-diphosphate kinase: E4T54_02120.
7) New starting compound: UDP => dUDP. Reaction R02018 (E4T54_02955, E4T54_02960), as in step 1 of module M00938.
8) dUDP <=> dUTP. Reaction R02331 (E4T54_02120), as in step 2 of module M00938.

## De novo pyrimidine biosynthesis, glutamine (+ PRPP) => UMP (module M00051, partly present)
1) L-Glutamine => Carbamoyl phosphate. 2 ATP + L-Glutamine + HCO3- + H2O <=> 2 ADP + Orthophosphate + L-Glutamate + Carbamoyl phosphate (R00575, EC 6.3.5.5). Catalysed by carbamoyl-phosphate synthase large subunit: carB (E4T54_07825); carbamoyl-phosphate synthase small subunit: E4T54_08380.
2) Carbamoyl phosphate => N-Carbamoyl-L-aspartate. Carbamoyl phosphate + L-Aspartate <=> Orthophosphate + N-Carbamoyl-L-aspartate (R01397, EC 2.1.3.2). Catalysed by aspartate carbamoyltransferase catalytic subunit: E4T54_07845.
3) N-Carbamoyl-L-aspartate <=> (S)-Dihydroorotate. (S)-Dihydroorotate + H2O <=> N-Carbamoyl-L-aspartate (R01993, EC 3.5.2.3). Catalysed by dihydroorotase: pyrC (E4T54_05545).
4) (S)-Dihydroorotate <=> Orotate. (S)-Dihydroorotate + Quinone <=> Orotate + Hydroquinone (R01868, EC 1.3.5.2). Catalysed by dihydroorotate dehydrogenase: E4T54_02655.
5) Orotate + 5-Phospho-alpha-D-ribose 1-diphosphate <=> Orotidine 5'-phosphate. Orotidine 5'-phosphate + Diphosphate <=> Orotate + 5-Phospho-alpha-D-ribose 1-diphosphate (R01870, EC 2.4.2.10). Catalysed by orotate phosphoribosyltransferase: pyrE (E4T54_02175).
6) Orotidine 5'-phosphate => UMP. Orotidine 5'-phosphate <=> UMP + CO2 (R00965, EC 4.1.1.23). Catalysed by orotidine-5'-phosphate decarboxylase: pyrF (E4T54_01205).

## Further reactions
  3-Oxopropanoate => 3-Hydroxypropanoate. 3-Hydroxypropanoate + NADP+ <=> 3-Oxopropanoate + NADPH + H+ (R09289, EC 1.1.1.-). Catalysed by 3-hydroxy acid dehydrogenase / malonic semialdehyde reductase: E4T54_00200.
  Uracil => UMP. UMP + Diphosphate <=> Uracil + 5-Phospho-alpha-D-ribose 1-diphosphate (R00966, EC 2.4.2.9). Catalysed by uracil phosphoribosyltransferase: E4T54_08265.
  UMP => Uridine. UMP + H2O <=> Uridine + Orthophosphate (R00963, EC 3.1.3.5). Catalysed by 5'/3'-nucleotidase: surE (E4T54_00245).
  Uridine => UMP. ATP + Uridine <=> ADP + UMP (R00964, EC 2.7.1.48). Catalysed by uridine kinase: E4T54_04305.
  Uracil <=> Pseudouridine 5'-phosphate. Uracil + D-Ribose 5-phosphate <=> Pseudouridine 5'-phosphate + H2O (R01055, EC 4.2.1.70). Catalysed by pseudouridylate synthase: E4T54_02450.
  Uridine => UMP. UTP + Uridine <=> UDP + UMP (R00967). Catalysed by uridine kinase: E4T54_04305.
  Uridine => UMP. GTP + Uridine <=> GDP + UMP (R00968, EC 2.7.1.48). Catalysed by uridine kinase: E4T54_04305.
  Uridine => UMP. ITP + Uridine <=> IDP + UMP (R00970). Catalysed by uridine kinase: E4T54_04305.
  Uridine => UMP. dGTP + Uridine <=> dGDP + UMP (R01880). Catalysed by uridine kinase: E4T54_04305.
  Uridine => UMP. dTTP + Uridine <=> dTDP + UMP (R02097). Catalysed by uridine kinase: E4T54_04305.
  Uridine => UMP. dCTP + Uridine <=> dCDP + UMP (R02327). Catalysed by uridine kinase: E4T54_04305.
  Uridine => UMP. dUTP + Uridine <=> dUDP + UMP (R02332). Catalysed by uridine kinase: E4T54_04305.
  dUMP => dUDP. ATP + dUMP <=> ADP + dUDP (R02098, EC 2.7.4.9). Catalysed by dTMP kinase: E4T54_11515.
  dUMP => Deoxyuridine. dUMP + H2O <=> Deoxyuridine + Orthophosphate (R02102, EC 3.1.3.5). Catalysed by 5'/3'-nucleotidase: surE.
  Deoxyuridine => dUMP. ATP + Deoxyuridine <=> ADP + dUMP (R02099, EC 2.7.1.21). Catalysed by thymidine kinase: E4T54_09780.
  dTMP => Thymidine. dTMP + H2O <=> Thymidine + Orthophosphate (R01569, EC 3.1.3.5). Catalysed by 5'/3'-nucleotidase: surE.
  Thymidine => dTMP. ATP + Thymidine <=> ADP + dTMP (R01567, EC 2.7.1.21). Catalysed by thymidine kinase: E4T54_09780.
  dTTP => dTMP. dTTP + H2O <=> dTMP + Diphosphate (R11323, EC 3.6.1.-). Catalysed by nucleoside triphosphate pyrophosphatase: maf (E4T54_09975).
  UTP => UMP. UTP + H2O <=> UMP + Diphosphate (R00662, EC 3.6.1.-). Catalysed by nucleoside triphosphate pyrophosphatase: maf.
  CTP => CMP. CTP + H2O <=> CMP + Diphosphate (R00515, EC 3.6.1.-). Catalysed by nucleoside triphosphate pyrophosphatase: maf.
  Cytidine => CMP. ATP + Cytidine <=> ADP + CMP (R00513, EC 2.7.1.48). Catalysed by uridine kinase: E4T54_04305.
  CMP => Cytidine. CMP + H2O <=> Cytidine + Orthophosphate (R00511, EC 3.1.3.5). Catalysed by 5'/3'-nucleotidase: surE.
  Cytidine => CMP. UTP + Cytidine <=> UDP + CMP (R00516). Catalysed by uridine kinase: E4T54_04305.
  CMP <=> CDP. ATP + CMP <=> ADP + CDP (R00512, EC 2.7.4.25). Catalysed by CMP/dCMP kinase: E4T54_01230.
  dCMP => Deoxycytidine. dCMP + H2O <=> Deoxycytidine + Orthophosphate (R01664, EC 3.1.3.5). Catalysed by 5'/3'-nucleotidase: surE.
  dCMP <=> dCDP. ATP + dCMP <=> ADP + dCDP (R01665, EC 2.7.4.25). Catalysed by CMP/dCMP kinase: E4T54_01230.
  2'-Deoxy-5-hydroxymethylcytidine-5'-diphosphate => 2'-Deoxy-5-hydroxymethylcytidine-5'-triphosphate. 2'-Deoxy-5-hydroxymethylcytidine-5'-diphosphate + ATP <=> 2'-Deoxy-5-hydroxymethylcytidine-5'-triphosphate + ADP (R00139, EC 2.7.4.6). Catalysed by nucleoside-diphosphate kinase: E4T54_02120.
  Deoxycytidine => Deoxyuridine. Deoxycytidine + H2O <=> Deoxyuridine + Ammonia (R02485, EC 3.5.4.5). Catalysed by cytidine deaminase: cdd (E4T54_01730).
  dCTP => dUTP. dCTP + H2O <=> dUTP + Ammonia (R02325, EC 3.5.4.13). Catalysed by dCTP deaminase: E4T54_06225.
  Cytidine => CMP. GTP + Cytidine <=> GDP + CMP (R00517, EC 2.7.1.48). Catalysed by uridine kinase: E4T54_04305.
  Cytidine => CMP. dATP + Cytidine <=> dADP + CMP (R01548). Catalysed by uridine kinase: E4T54_04305.
  Cytidine => Uridine. Cytidine + H2O <=> Uridine + Ammonia (R01878, EC 3.5.4.5). Catalysed by cytidine deaminase: cdd.
  Cytidine => CMP. dGTP + Cytidine <=> dGDP + CMP (R02091). Catalysed by uridine kinase: E4T54_04305.
  Cytidine => CMP. dCTP + Cytidine <=> dCDP + CMP (R02371). Catalysed by uridine kinase: E4T54_04305.
  Cytidine => CMP. dUTP + Cytidine <=> dUDP + CMP (R02372). Catalysed by uridine kinase: E4T54_04305.
  3'-UMP => Uridine. 3'-UMP + H2O <=> Uridine + Orthophosphate (R01877, EC 3.1.3.6). Catalysed by 5'/3'-nucleotidase: surE.
  3'-CMP => Cytidine. 3'-CMP + H2O <=> Cytidine + Orthophosphate (R02370, EC 3.1.3.6). Catalysed by 5'/3'-nucleotidase: surE.

## Modules complete in this genome
  Pyrimidine ribonucleotide biosynthesis, UMP => UDP/UTP,CDP/CTP (M00052)
  Deoxyribonucleotide biosynthesis, ADP/GDP/CDP/UDP => dATP/dGTP/dCTP/dUTP (M00053)
  Pyrimidine deoxyribonucleotide biosynthesis, UDP => dTTP (M00938)
